Hopanoid biosynthesis in Actinomadura pelletieri DSM 43383

Class: Secondary metabolite biosynthesis. Proteins placed by automatic annotation (unreviewed entries).

Other members. Genes: BZB76_6001 (A0A495QBJ4), BZB76_5329 (A0A495QG65), BZB76_1976 (A0A495QSY6)
